Organism: Sorghum bicolor
Source: MapMan bin assignment (PLAZA 5.0)

Genes assigned to this bin (1):
- LOC8086465 (chromatin-remodeling complex subunit ies6)

MapMan bin: Chromatin organisation > nucleosome remodeling > INO80 chromatin remodeling complex > component IES6
Identifier: 12.4.3.4
Parent bin: Chromatin organisation > nucleosome remodeling > INO80 chromatin remodeling complex
